Protein homeostasis > ubiquitin-proteasome system > ubiquitin-fold protein conjugation > Cullin-based ubiquitylation complexes > SKP1-CUL1-FBX (SCF) E3 ubiquitin ligase complexes > target protein binding component SKP1/ASK1
Oryza sativa Japonica Group, MapMan bin assignment (MapMan store resource 541)

Identifier: 19.2.2.8.1.2
Parent bin: Protein homeostasis > ubiquitin-proteasome system > ubiquitin-fold protein conjugation > Cullin-based ubiquitylation complexes > SKP1-CUL1-FBX (SCF) E3 ubiquitin ligase complexes

Genes assigned to this bin (26):
LOC107275366, LOC107275430, LOC107275462, LOC107275506, LOC107275529, LOC107275970, LOC107276398, LOC107277129, LOC107277355, LOC107278210, LOC107278737, LOC4331327, LOC4339908, LOC4343000, LOC4343962, LOC4343963, LOC4345419, LOC4346586, LOC4346592, LOC4347721, LOC4348713, LOC9270098, LOC_Os02g01160, LOC_Os06g02350, LOC_Os07g43270,
LOC_Os08g28780
